# Chlorocyclohexane and chlorobenzene degradation - Paracoccus sediminicola
KEGG pathway pdim00361
Organism: Paracoccus sediminicola (Prokaryotes > Bacteria > Alphaproteobacteria > Paracoccus)
Genes are placed on KEGG's reference pathway by orthology. The organism may not use every step.
Only part of this genome's gene assignments is listed here.
Class: Metabolism > Xenobiotics biodegradation and metabolism

Reactions:
- Chloroacetic acid => Glycolate. Chloroacetic acid + H2O <=> Glycolate + Hydrochloric acid (R05287, EC 3.8.1.2). Catalysed by 2-haloacid dehalogenase: PAF18_08055.
